Propanoyl-CoA degradation in Bacteroides caecimuris

Class: Metabolic intermediate metabolism. Proteins placed by automatic annotation (unreviewed entries).

Sub-pathway: succinyl-CoA from propanoyl-CoA
Step 3 of 3: methylmalonyl-CoA mutase (EC 5.4.99.2). Genes: A4V03_13660 (A0A1C7H0T4)
  (R)-methylmalonyl-CoA = succinyl-CoA [RHEA:22888]
